Coronavirus disease - COVID-19 - Nyctereutes procyonoides (raccoon dog)
KEGG pathway npo05171
Organism: Nyctereutes procyonoides (raccoon dog) (Eukaryotes > Animals > Mammals > Carnivora)
The steps and any description are KEGG's general ones. This genome's genes are matched to them by orthology.
Class: Human Diseases > Infectious disease: viral

## Interactions and regulation (reference wiring, genes placed by orthology)
  Key: -> activation, -| inhibition, => induced expression, =| repressed expression, --- binding, -+- dissociation, ..> indirect effect, -/- lost interaction, ... state change.
  Angiotensin II -> AGTR1
  ACE2 -/- Angiotensin (1-7)
  Angiotensin (1-7) -/- MAS1
  CYBB -> Superoxide/Hydrogen peroxide
  Superoxide/Hydrogen peroxide -> NFKB1/RELA
  NFKB1/RELA => TNF; IL6; IL1B; IL12A/IL12B; 129497419 [MMP3]; MMP1; 129511180 [CCL2]; CXCL8
  TNF -> TNFRSF1A
  TNFRSF1A -> NFKBIA/NFKBIB (indirect effect)
  HBEGF -> EGFR
  ADAM17 -> TNF; HBEGF; IL6R
  RNA -/- the complex of RPS2 group (RPS2, RPS3, RPS3A, RPS4X, RPS5, RPS6, RPS7, RPS8, RPS9, RPS10, RPS11, RPS12, RPS13, RPS14, RPS15, RPS15A, RPS16, RPS17, RPS18, RPS19, RPS20, RPS21, RPS23, RPS24, RPS25, RPS26, RPS27L, RPS27, RPS27A, RPS28, RPS29, FAU, RPSA, 129495185 [RP-S2e], 129495683 [RP-S2e], 129495991 [RP-S2e], 129508237 [RP-S2e], 129501630 [RP-S3e], 129504618 [RP-S3Ae], 129506723 [RP-S3Ae], 129508986 [RP-S3Ae], 129511015 [RP-S3Ae], 129519398 [RP-S3Ae], 129498211 [RP-S4e], 129499529 [RP-S4e], 129507577 [RP-S4e], 129510381 [RP-S4e], 129496170 [RP-S6e], 129498666 [RP-S6e], 129506080 [RP-S11e], 129495139 [RP-S15Ae], 129502902 [RP-S15Ae], 129510540 [RP-S15Ae], 129512876 [RP-S15Ae], 129513140 [RP-S15Ae], 129516785 [RP-S15Ae], 129518313 [RP-S15Ae], 129522147 [RP-S15Ae], 129512295 [RP-S17e], 129521233 [RP-S17e], 129501837 [RP-S18e], 129510151 [RP-S19e], 129510460 [RP-S19e], 129517547 [RP-S19e], 129506178 [RP-S20e], 129516375 [RP-S20e], 129516875 [RP-S20e], 129496876 [RP-S21e], 129497790 [RP-S21e], 129502895 [RP-S21e], 129506186 [RP-S21e], 129518463 [RP-S23e], 129495269 [RP-S24e], 129501485 [RP-S24e], 129502430 [RP-S24e], 129508364 [RP-S24e], 129511880 [RP-S24e], 129512931 [RP-S24e], 129512198 [RP-S25e], 129503763 [RP-S26e], 129506663 [RP-S26e], 129503502 [RP-S27e], 129503876 [RP-S27e], 129507798 [RP-S27e], 129509011 [RP-S27e], 129512596 [RP-S27e], 129515153 [RP-S27e], 129515923 [RP-S27e], 129517709 [RP-S27e], 129518416 [RP-S27e], 129518420 [RP-S27e], 129508005 [RP-S27Ae], 129518532 [RP-S27Ae], 129520671 [RP-S27Ae], 129506132 [RP-S29e], 129514799 [RP-S29e], 129521141 [RP-S29e], 129522300 [RP-S29e], 129502817 [RP-S30e], 129505317 [RP-SAe]) + RPL3 group (RPL3, RPL3L, RPL4, RPL5, RPL6, RPL7, RPL7A, RPL8, RPL9, RPL10L, RPL10, RPL10A, RPL11, RPL12, RPL13, RPL13A, RPL14, RPL15, RPL17, RPL18, RPL18A, RPL19, RPL21, RPL22, RPL22L1, RPL23, RPL23A, RPL24, RSL24D1, RPL26, RPL27, RPL27A, RPL28, RPL29, RPL30, RPL31, RPL32, RPL34, RPL35, RPL35A, RPL36, RPL37, RPL37A, RPL38, RPL39, UBA52, RPL36AL, RPL36A, RPLP0, RPLP1, RPLP2, 129521211 [RP-L5e], 129504806 [RP-L6e], 129522408 [RP-L6e], 129502856 [RP-L7e], 129511498 [RP-L7e], 129518382 [RP-L7e], 129518393 [RP-L7e], 129501928 [RP-L7Ae], 129495757 [RP-L9e], 129509873 [RP-L9e], 129514201 [RP-L9e], 129502169 [RP-L10e], 129506656 [RP-L10e], 129513652 [RP-L10e], 129495028 [RP-L10Ae], 129498178 [RP-L12e], 129500024 [RP-L12e], 129509750 [RP-L12e], 129518495 [RP-L12e], 129514096 [RP-L13e], 129512847 [RP-L13Ae], 129516328 [RP-L13Ae], 129502508 [RP-L15e], 129503312 [RP-L15e], 129496238 [RP-L17e], 129498477 [RP-L17e], 129498889 [RP-L17e], 129498944 [RP-L17e], 129501003 [RP-L17e], 129502542 [RP-L17e], 129505053 [RP-L17e], 129505263 [RP-L17e], 129505775 [RP-L17e], 129507742 [RP-L17e], 129511631 [RP-L17e], 129514413 [RP-L17e], 129520222 [RP-L17e], 129521041 [RP-L17e], 129522109 [RP-L17e], 129522890 [RP-L17e], 129510369 [RP-L18Ae], 129503636 [RP-L19e], 129518134 [RP-L19e], 129522864 [RP-L19e], 129494525 [RP-L21e], 129499145 [RP-L21e], 129502804 [RP-L21e], 129503420 [RP-L21e], 129504263 [RP-L21e], 129505792 [RP-L21e], 129506427 [RP-L21e], 129506774 [RP-L21e], 129507892 [RP-L21e], 129507893 [RP-L21e], 129509741 [RP-L21e], 129510504 [RP-L21e], 129513444 [RP-L21e], 129515198 [RP-L21e], 129520038 [RP-L21e], 129522474 [RP-L21e], 129495551 [RP-L23Ae], 129499043 [RP-L23Ae], 129513322 [RP-L23Ae], 129514599 [RP-L23Ae], 129514960 [RP-L23Ae], 129498588 [RP-L26e], 129515995 [RP-L26e], 129516920 [RP-L26e], 129493788 [RP-L27e], 129498579 [RP-L27e], 129511394 [RP-L27e], 129522123 [RP-L27e], 129496002 [RP-L27Ae], 129498391 [RP-L27Ae], 129498888 [RP-L27Ae], 129508698 [RP-L27Ae], 129512408 [RP-L27Ae], 129516467 [RP-L27Ae], 129516637 [RP-L27Ae], 129518874 [RP-L27Ae], 129495266 [RP-L29e], 129495690 [RP-L29e], 129496837 [RP-L29e], 129496881 [RP-L29e], 129500533 [RP-L29e], 129509219 [RP-L29e], 129519338 [RP-L29e], 129495120 [RP-L30e], 129503915 [RP-L30e], 129511851 [RP-L30e], 129517332 [RP-L30e], 129517364 [RP-L30e], 129518895 [RP-L30e], 129523298 [RP-L30e], 129493769 [RP-L31e], 129494152 [RP-L31e], 129494327 [RP-L31e], 129494699 [RP-L31e], 129494740 [RP-L31e], 129495208 [RP-L31e], 129496604 [RP-L31e], 129496860 [RP-L31e], 129499456 [RP-L31e], 129499966 [RP-L31e], 129500693 [RP-L31e], 129501858 [RP-L31e], 129503895 [RP-L31e], 129503974 [RP-L31e], 129504570 [RP-L31e], 129506210 [RP-L31e], 129507145 [RP-L31e], 129507225 [RP-L31e], 129507313 [RP-L31e], 129509037 [RP-L31e], 129510768 [RP-L31e], 129512143 [RP-L31e], 129512932 [RP-L31e], 129513577 [RP-L31e], 129513846 [RP-L31e], 129513982 [RP-L31e], 129515301 [RP-L31e], 129515526 [RP-L31e], 129515921 [RP-L31e], 129516218 [RP-L31e], 129516464 [RP-L31e], 129518575 [RP-L31e], 129522268 [RP-L31e], 129494401 [RP-L32e], 129495754 [RP-L32e], 129497591 [RP-L32e], 129501798 [RP-L32e], 129503654 [RP-L32e], 129508183 [RP-L32e], 129511114 [RP-L32e], 129512148 [RP-L32e], 129514020 [RP-L32e], 129514185 [RP-L32e], 129514273 [RP-L32e], 129518456 [RP-L32e], 129518767 [RP-L32e], 129519805 [RP-L32e], 129523202 [RP-L32e], 129515352 [RP-L34e], 129517939 [RP-L34e], 129519947 [RP-L34e], 129494351 [RP-L35Ae], 129497899 [RP-L35Ae], 129502238 [RP-L35Ae], 129502457 [RP-L35Ae], 129502561 [RP-L35Ae], 129504155 [RP-L35Ae], 129505712 [RP-L35Ae], 129506332 [RP-L35Ae], 129506941 [RP-L35Ae], 129509055 [RP-L35Ae], 129520177 [RP-L35Ae], 129506243 [RP-L36e], 129518483 [RP-L36e], 129496701 [RP-L37e], 129504265 [RP-L37e], 129512071 [RP-L37e], 129515540 [RP-L37e], 129518029 [RP-L37e], 129519208 [RP-L37e], 129497328 [RP-L37Ae], 129500797 [RP-L37Ae], 129501885 [RP-L37Ae], 129504416 [RP-L37Ae], 129511878 [RP-L37Ae], 129517170 [RP-L37Ae], 129495210 [RP-L38e], 129502325 [RP-L38e], 129511366 [RP-L38e], 129494704 [RP-L39e], 129495111 [RP-L39e], 129495192 [RP-L39e], 129496582 [RP-L39e], 129498115 [RP-L39e], 129498552 [RP-L39e], 129498863 [RP-L39e], 129499338 [RP-L39e], 129505648 [RP-L39e], 129507827 [RP-L39e], 129510401 [RP-L39e], 129511184 [RP-L39e], 129511185 [RP-L39e], 129516292 [RP-L39e], 129517478 [RP-L39e], 129517741 [RP-L39e], 129520305 [RP-L39e], 129508717 [RP-L40e], 129499554 [RP-L44e], 129500092 [RP-L44e], 129501413 [RP-L44e], 129505640 [RP-L44e], 129508334 [RP-L44e], 129509827 [RP-L44e], 129522304 [RP-L44e], 129507978 [RP-LP0], 129495558 [RP-LP1], 129496408 [RP-LP1], 129502409 [RP-LP1], 129504164 [RP-LP1], 129514596 [RP-LP1])
  IL6 -> IL6R
  IL6R -> IL6ST
  IL6ST -> JAK1
  JAK1 -> STAT3
  STAT3 -> NFKB1/RELA
  IL6 -> the complex of IL6R + IL6ST
  the complex of IL6R + IL6ST -> JAK1
  SYK -> PIK3CD group (PIK3CD, PIK3CA, PIK3CB, PIK3R1, PIK3R3, PIK3R2); PLCG1/PLCG2
  PLCG1/PLCG2 -> Diacylglycerol
  Diacylglycerol -> PRKCA/PRKCB/PRKCG
  TLR2/TLR4 -> MYD88
  MYD88 -> IRAK1/IRAK4
  IRAK1/IRAK4 -> TRAF6
  TRAF6 -> the complex of MAP3K7 + TAB2
  TLR7/TLR8 -> IRAK1/IRAK4
  TLR3 -> TRAF3
  TRAF3 -> the complex of IKBKE + TBK1
  the complex of IKBKE + TBK1 -> IRF3 (phosphorylation)
  IRF3 => 129494481 [IFNA] group (129494481 [IFNA], 129494482 [IFNA], 129494483 [IFNA], 129494485 [IFNA], 129494486 [IFNA], 129494487 [IFNA], 129494488 [IFNA], 129494489 [IFNA], 129494490 [IFNA], 129494491 [IFNA], 129494492 [IFNA], 129494493 [IFNA], 129494495 [IFNA], 129494496 [IFNA], 129494497 [IFNA], 129494498 [IFNA], 129494499 [IFNA], 129494500 [IFNA], 129494696 [IFNA], 129494819 [IFNA], 129495209 [IFNA], 129495280 [IFNA], 129495282 [IFNA]); IFNB1
  MAP3K7 -> MAPK9/MAPK10/MAPK8 (indirect effect)
  MAP3K7 -> CHUK/IKBKB/IKBKG (phosphorylation)
  MAPK9/MAPK10/MAPK8 -> JUN/FOS (phosphorylation)
  CHUK/IKBKB/IKBKG phosphorylates NFKBIB/NFKBIA
  NFKB1/RELA => NLRP3
  ISG15 --- IFIH1
  IFIH1 -> AP5S1
  AP5S1 -> TRAF3
  RIGI -> AP5S1
  ISG15 --- IRF3
  CGAS -> Cyclic GMP-AMP
  Cyclic GMP-AMP -> STING1
  STING1 --- TBK1
  TBK1 -> IRF3
  IFNAR1/IFNAR2 --- JAK1/TYK2
  JAK1/TYK2 -> STAT1; STAT2 (phosphorylation)
  STAT2 --- IRF9
  IRF9 => ADAR; OAS3/OAS1; MX2/MX1; EIF2AK2
  STAT1 --- IRF9
  C1QA group (C1QA, C1QB, C1QC, C1R, C1S) -> C2; 129512998 [C4]
  CFB -> C3
  C3 -> C3AR1
  C5 -> C5 group (C5, C6, C7, C8A, C8B, C8G, C9); C5AR1
  C5AR1 -> SELP; VWF (indirect effect)
  C6 group (C6, C7, C8A, C8B, C8G, C9) -> C5 group
  MBL2 -> MASP1/MASP2
  MASP1/MASP2 -> MASP1; F2
  MASP1 -> CFD
  CFD -> C3
  F2 -> F13A1/F13B

## Genes
  PIK3CD (129496789): phosphatidylinositol 4,5-bisphosphate 3-kinase catalytic subunit delta isoform isoform X1 [K00922; EC 2.7.1.153]
  PIK3CA (129498637): phosphatidylinositol 4,5-bisphosphate 3-kinase catalytic subunit alpha isoform [K00922; EC 2.7.1.153]
  PIK3CB (129507069): phosphatidylinositol 4,5-bisphosphate 3-kinase catalytic subunit beta isoform [K00922; EC 2.7.1.153]
  PLCG1 (129493567): 1-phosphatidylinositol 4,5-bisphosphate phosphodiesterase gamma-1 isoform X1 [K01116; EC 3.1.4.11]
  129501014: angiotensin-converting enzyme-like protein Ace3 [K01283; EC 3.4.15.1]
  129515675: angiotensin-converting enzyme isoform X1 [K01283; EC 3.4.15.1]
  F2 (129501430): coagulation factor II (thrombin) [K01313; EC 3.4.21.5]
  C1R (129503431): complement C1r subcomponent [K01330; EC 3.4.21.41]
  C1S (129503430): complement C1s subcomponent [K01331; EC 3.4.21.42]
  C2 (129512458): complement component 2 [K01332; EC 3.4.21.43]
  CFD (129521678): complement factor D [K01334; EC 3.4.21.46]
  CFB (129513062): complement factor B [K01335; EC 3.4.21.47]
  MMP1 (129497337): interstitial collagenase [K01388; EC 3.4.24.7]
  129497419: matrix metalloproteinase-3 (stromelysin 1, progelatinase) [K01394; EC 3.4.24.17]
  NFKB1 (129521190): nuclear factor NF-kappa-B p105 subunit isoform X1 [K02580]
  NFKBIB (129499646): NF-kappa-B inhibitor beta [K02581]
  PIK3R1 (129513452): phosphatidylinositol 3-kinase regulatory subunit alpha isoform X1 [K02649]
  PIK3R3 (129520803): phosphatidylinositol 3-kinase regulatory subunit gamma isoform X1 [K02649]
  PIK3R2 (129522073): phosphatidylinositol 3-kinase regulatory subunit beta [K02649]
  PRKCA (129494612): protein kinase C alpha type [K02677; EC 2.7.11.13]
  129495028: 60S ribosomal protein L10a [K02865]
  RPL10A (129512692): 60S ribosomal protein L10a [K02865]
  RPL10L (129499555): 60S ribosomal protein L10-like isoform X1 [K02866]
  129502169: 60S ribosomal protein L10-like [K02866]
  129506656: 60S ribosomal protein L10-like [K02866]
  129513652: 60S ribosomal protein L10-like [K02866]
  RPL10 (129518248): 60S ribosomal protein L10 isoform X1 [K02866]
  RPL11 (129514157): 60S ribosomal protein L11 [K02868]
  129498178: 60S ribosomal protein L12-like [K02870]
  129500024: 60S ribosomal protein L12-like [K02870]
  RPL12 (129504724): 60S ribosomal protein L12 [K02870]
  129509750: 60S ribosomal protein L12-like [K02870]
  129518495: 60S ribosomal protein L12-like [K02870]
  RPL13A (129501048): 60S ribosomal protein L13a [K02872]
  129512847: LOW QUALITY PROTEIN: 60S ribosomal protein L13a-like [K02872]
  129516328: 60S ribosomal protein L13a-like [K02872]
  RPL13 (129496573): 60S ribosomal protein L13 [K02873]
  129514096: 60S ribosomal protein L13-like [K02873]
  RPL14 (129507376): 60S ribosomal protein L14 [K02875]
  129502508: 60S ribosomal protein L15-like [K02877]
  129503312: LOW QUALITY PROTEIN: 60S ribosomal protein L15-like [K02877]
  RPL15 (129507371): 60S ribosomal protein L15 [K02877]
  129496238: 60S ribosomal protein L17-like [K02880]
  129498477: 60S ribosomal protein L17-like [K02880]
  129498889: 60S ribosomal protein L17-like [K02880]
  129498944: 60S ribosomal protein L17-like [K02880]
  129501003: 60S ribosomal protein L17-like [K02880]
  129502542: 60S ribosomal protein L17-like [K02880]
  129505053: 60S ribosomal protein L17-like [K02880]
  129505263: 60S ribosomal protein L17-like [K02880]
  129505775: 60S ribosomal protein L17-like [K02880]
  129507742: 60S ribosomal protein L17-like [K02880]
  RPL17 (129508952): 60S ribosomal protein L17 [K02880]
  129511631: 60S ribosomal protein L17-like [K02880]
  129514413: 60S ribosomal protein L17-like [K02880]
  129520222: 60S ribosomal protein L17 [K02880]
  129521041: 60S ribosomal protein L17-like [K02880]
  129522109: 60S ribosomal protein L17-like [K02880]
  129522890: 60S ribosomal protein L17 [K02880]
  129510369: 60S ribosomal protein L18a-like [K02882]
  RPL18A (129522466): 60S ribosomal protein L18a [K02882]
  RPL18 (129500221): 60S ribosomal protein L18 [K02883]
  129503636: 60S ribosomal protein L19-like [K02885]
  RPL19 (129511702): 60S ribosomal protein L19 [K02885]
  129518134: 60S ribosomal protein L19-like [K02885]
  129522864: 60S ribosomal protein L19 [K02885]
  129494525: 60S ribosomal protein L21-like [K02889]
  129499145: 60S ribosomal protein L21 [K02889]
  129502804: 60S ribosomal protein L21 [K02889]
  129503420: 60S ribosomal protein L21-like [K02889]
  129504263: 60S ribosomal protein L21-like [K02889]
  RPL21 (129504528): 60S ribosomal protein L21 [K02889]
  129505792: 60S ribosomal protein L21-like [K02889]
  129506427: 60S ribosomal protein L21-like [K02889]
  129506774: 60S ribosomal protein L21-like [K02889]
  129507892: 60S ribosomal protein L21-like [K02889]
  129507893: 60S ribosomal protein L21-like [K02889]
  129509741: 60S ribosomal protein L21-like [K02889]
  129510504: 60S ribosomal protein L21-like [K02889]
  129513444: 60S ribosomal protein L21 [K02889]
  129515198: 60S ribosomal protein L21-like [K02889]
  129520038: 60S ribosomal protein L21-like [K02889]
  129522474: 60S ribosomal protein L21-like [K02889]
  RPL22 (129497451): 60S ribosomal protein L22 [K02891]
  RPL22L1 (129498641): 60S ribosomal protein L22-like 1 [K02891]
  129495551: 60S ribosomal protein L23a-like [K02893]
  129499043: LOW QUALITY PROTEIN: 60S ribosomal protein L23a-like [K02893]
  129513322: 60S ribosomal protein L23a-like [K02893]
  RPL23A (129513583): 60S ribosomal protein L23a [K02893]
  129514599: 60S ribosomal protein L23a-like [K02893]
  129514960: 60S ribosomal protein L23a-like [K02893]
  RPL23 (129516984): 60S ribosomal protein L23 [K02894]
  RPL24 (129503647): 60S ribosomal protein L24 [K02896]
  RSL24D1 (129506295): probable ribosome biogenesis protein RLP24 [K02896]
  RPL26 (129496808): 60S ribosomal protein L26 [K02898]
  129498588: 60S ribosomal protein L26-like [K02898]
  129515995: 60S ribosomal protein L26 [K02898]
  129516920: 60S ribosomal protein L26-like [K02898]
  129496002: 60S ribosomal protein L27a-like [K02900]
  129498391: 60S ribosomal protein L27a-like [K02900]
  129498888: 60S ribosomal protein L27a-like [K02900]
  RPL27A (129505146): 60S ribosomal protein L27a [K02900]
  129508698: 60S ribosomal protein L27a-like [K02900]
  129512408: 60S ribosomal protein L27a-like [K02900]
  129516467: 60S ribosomal protein L27a-like [K02900]
  129516637: 60S ribosomal protein L27a-like [K02900]
  129518874: 60S ribosomal protein L27a-like [K02900]
  129493788: 60S ribosomal protein L27-like [K02901]
  129498579: 60S ribosomal protein L27-like [K02901]
  RPL27 (129509288): 60S ribosomal protein L27 [K02901]
  129511394: 60S ribosomal protein L27-like [K02901]
  129522123: 60S ribosomal protein L27-like [K02901]
  RPL28 (129500730): 60S ribosomal protein L28 [K02903]
  129495266: 60S ribosomal protein L29-like [K02905]
  129495690: 60S ribosomal protein L29-like [K02905]
  129496837: 60S ribosomal protein L29-like [K02905]
  129496881: 60S ribosomal protein L29-like [K02905]
  129500533: 60S ribosomal protein L29 [K02905]
  129509219: 60S ribosomal protein L29-like [K02905]
  129519338: 60S ribosomal protein L29-like [K02905]
  RPL29 (129521782): 60S ribosomal protein L29 [K02905]
  129495120: 60S ribosomal protein L30-like [K02908]
  RPL30 (129495644): 60S ribosomal protein L30 [K02908]
  129503915: 60S ribosomal protein L30-like [K02908]
  129511851: 60S ribosomal protein L30-like [K02908]
  129517332: 60S ribosomal protein L30-like [K02908]
  129517364: 60S ribosomal protein L30-like [K02908]
  129518895: 60S ribosomal protein L30-like [K02908]
  129523298: 60S ribosomal protein L30-like [K02908]
  129493769: 60S ribosomal protein L31 [K02910]
  129494152: 60S ribosomal protein L31-like [K02910]
  129494327: 60S ribosomal protein L31-like [K02910]
  129494699: 60S ribosomal protein L31-like [K02910]
  129494740: 60S ribosomal protein L31-like [K02910]
  129495208: 60S ribosomal protein L31-like [K02910]
  129496604: 60S ribosomal protein L31-like [K02910]
  129496860: 60S ribosomal protein L31-like [K02910]
  129499456: 60S ribosomal protein L31-like [K02910]
  129499966: 60S ribosomal protein L31-like [K02910]
  129500693: 60S ribosomal protein L31-like [K02910]
  129501858: 60S ribosomal protein L31-like [K02910]
  129503895: 60S ribosomal protein L31-like [K02910]
  129503974: 60S ribosomal protein L31-like [K02910]
  129504570: 60S ribosomal protein L31-like [K02910]
  129506210: 60S ribosomal protein L31-like [K02910]
  129507145: 60S ribosomal protein L31 [K02910]
  129507225: 60S ribosomal protein L31 [K02910]
  129507313: 60S ribosomal protein L31-like [K02910]
  129509037: 60S ribosomal protein L31-like [K02910]
  129510768: 60S ribosomal protein L31-like [K02910]
  RPL31 (129511634): 60S ribosomal protein L31 [K02910]
  129512143: 60S ribosomal protein L31-like [K02910]
  129512932: 60S ribosomal protein L31-like [K02910]
  129513577: 60S ribosomal protein L31-like [K02910]
  129513846: 60S ribosomal protein L31-like [K02910]
  129513982: 60S ribosomal protein L31-like [K02910]
  129515301: 60S ribosomal protein L31-like [K02910]
  129515526: 60S ribosomal protein L31 [K02910]
  129515921: 60S ribosomal protein L31-like [K02910]
  129516218: 60S ribosomal protein L31-like [K02910]
  129516464: 60S ribosomal protein L31-like [K02910]
  129518575: 60S ribosomal protein L31-like [K02910]
  129522268: 60S ribosomal protein L31-like [K02910]
  129494401: 60S ribosomal protein L32-like [K02912]
  129495754: 60S ribosomal protein L32-like [K02912]
  129497591: 60S ribosomal protein L32-like [K02912]
  129501798: 60S ribosomal protein L32-like [K02912]
  129503654: 60S ribosomal protein L32-like [K02912]
  129508183: 60S ribosomal protein L32-like [K02912]
  129511114: 60S ribosomal protein L32-like [K02912]
  129512148: 60S ribosomal protein L32-like [K02912]
  129514020: 60S ribosomal protein L32-like [K02912]
  129514185: 60S ribosomal protein L32-like [K02912]
  129514273: putative 60S ribosomal protein L32' [K02912]
  129518456: 60S ribosomal protein L32-like [K02912]
  129518767: 60S ribosomal protein L32-like [K02912]
  129519805: 60S ribosomal protein L32-like [K02912]
  RPL32 (129521756): 60S ribosomal protein L32 [K02912]
  129523202: 60S ribosomal protein L32-like [K02912]
  129515352: 60S ribosomal protein L34-like [K02915]
  129517939: 60S ribosomal protein L34-like [K02915]
  129519947: 60S ribosomal protein L34-like [K02915]
  RPL34 (129521235): 60S ribosomal protein L34 [K02915]
  129494351: 60S ribosomal protein L35a-like [K02917]
  129497899: 60S ribosomal protein L35a-like [K02917]
  129502238: 60S ribosomal protein L35a-like [K02917]
  129502457: 60S ribosomal protein L35a-like [K02917]
  129502561: 60S ribosomal protein L35a [K02917]
  RPL35A (129503804): 60S ribosomal protein L35a [K02917]
  129504155: 60S ribosomal protein L35a-like [K02917]
  129505712: 60S ribosomal protein L35a-like [K02917]
  129506332: 60S ribosomal protein L35a-like [K02917]
  129506941: 60S ribosomal protein L35a-like [K02917]
  129509055: 60S ribosomal protein L35a-like [K02917]
  129520177: 60S ribosomal protein L35a-like [K02917]
  RPL35 (129516358): 60S ribosomal protein L35 [K02918]
  129506243: 60S ribosomal protein L36 [K02920]
  129518483: 60S ribosomal protein L36 [K02920]
  RPL36 (129522541): 60S ribosomal protein L36 [K02920]
  129497328: 60S ribosomal protein L37a-like [K02921]
  129500797: 60S ribosomal protein L37a-like [K02921]
  129501885: 60S ribosomal protein L37a-like [K02921]
  129504416: 60S ribosomal protein L37a [K02921]
  129511878: 60S ribosomal protein L37a [K02921]
  129517170: 60S ribosomal protein L37a-like [K02921]
  RPL37A (129522752): 60S ribosomal protein L37a [K02921]
  129496701: 60S ribosomal protein L37-like [K02922]
  129504265: 60S ribosomal protein L37-like [K02922]
  RPL37 (129509943): 60S ribosomal protein L37 [K02922]
  129512071: 60S ribosomal protein L37-like [K02922]
  129515540: 60S ribosomal protein L37-like [K02922]
  129518029: 60S ribosomal protein L37-like [K02922]
  129519208: 60S ribosomal protein L37-like [K02922]
  129495210: 60S ribosomal protein L38-like [K02923]
  129502325: 60S ribosomal protein L38-like [K02923]
  129511366: LOW QUALITY PROTEIN: 60S ribosomal protein L38-like [K02923]
  RPL38 (129517021): 60S ribosomal protein L38 [K02923]
  129494704: 60S ribosomal protein L39-like [K02924]
  129495111: 60S ribosomal protein L39-like [K02924]
  129495192: 60S ribosomal protein L39-like [K02924]
  129496582: 60S ribosomal protein L39-like [K02924]
  129498115: 60S ribosomal protein L39-like [K02924]
  129498552: 60S ribosomal protein L39-like [K02924]
  129498863: 60S ribosomal protein L39-like [K02924]
  129499338: 60S ribosomal protein L39-like [K02924]
  129505648: 60S ribosomal protein L39-like [K02924]
  129507827: 60S ribosomal protein L39 [K02924]
  129510401: 60S ribosomal protein L39-like [K02924]
  129511184: 60S ribosomal protein L39-like [K02924]
  129511185: 60S ribosomal protein L39-like [K02924]
  129516292: 60S ribosomal protein L39-like [K02924]
  129517478: 60S ribosomal protein L39-like [K02924]
  129517741: 60S ribosomal protein L39-like [K02924]
  RPL39 (129517780): 60S ribosomal protein L39 [K02924]
  129520305: 60S ribosomal protein L39-like [K02924]
  RPL3 (129512007): 60S ribosomal protein L3 [K02925]
  RPL3L (129519750): 60S ribosomal protein L3-like [K02925]
  129508717: ubiquitin-60S ribosomal protein L40-like [K02927]
  UBA52 (129521762): ubiquitin-60S ribosomal protein L40 [K02927]
  RPL36AL (129496110): 60S ribosomal protein L36a-like [K02929]
  129499554: 60S ribosomal protein L36a-like [K02929]
  129500092: 60S ribosomal protein L36a-like [K02929]
  129501413: 60S ribosomal protein L36a-like [K02929]
  129505640: 60S ribosomal protein L36a-like [K02929]
  129508334: 60S ribosomal protein L36a-like [K02929]
  129509827: 60S ribosomal protein L36a-like [K02929]
  RPL36A (129517988): 60S ribosomal protein L36a [K02929]
  129522304: 60S ribosomal protein L36a-like [K02929]
  RPL4 (129506478): 60S ribosomal protein L4 isoform X1 [K02930]
  RPL5 (129519561): 60S ribosomal protein L5 [K02932]
  129521211: 60S ribosomal protein L5-like [K02932]
  129504806: 60S ribosomal protein L6 [K02934]
  RPL6 (129508200): 60S ribosomal protein L6 [K02934]
  129522408: 60S ribosomal protein L6-like [K02934]
  129501928: LOW QUALITY PROTEIN: 60S ribosomal protein L7a-like [K02936]
  RPL7A (129510080): 60S ribosomal protein L7a [K02936]
  129502856: 60S ribosomal protein L7-like [K02937]
  RPL7 (129505419): 60S ribosomal protein L7 [K02937]
  129511498: 60S ribosomal protein L7-like [K02937]
  129518382: 60S ribosomal protein L7-like [K02937]
  129518393: 60S ribosomal protein L7-like [K02937]
  RPL8 (129502425): 60S ribosomal protein L8 [K02938]
  129495757: 60S ribosomal protein L9-like [K02940]
  129509873: 60S ribosomal protein L9-like [K02940]
  RPL9 (129510176): 60S ribosomal protein L9 isoform X1 [K02940]
  129514201: 60S ribosomal protein L9 [K02940]
  129507978: 60S acidic ribosomal protein P0-like [K02941]
  RPLP0 (129508366): 60S acidic ribosomal protein P0 [K02941]
  129495558: 60S acidic ribosomal protein P1-like [K02942]
  129496408: 60S acidic ribosomal protein P1-like [K02942]
  129502409: 60S acidic ribosomal protein P1-like [K02942]
  129504164: 60S acidic ribosomal protein P1-like [K02942]
  RPLP1 (129506129): 60S acidic ribosomal protein P1 [K02942]
  129514596: 60S acidic ribosomal protein P1-like [K02942]
  RPLP2 (129503087): 60S acidic ribosomal protein P2 [K02943]
  RPS10 (129512600): 40S ribosomal protein S10 [K02947]
  RPS11 (129500401): 40S ribosomal protein S11 [K02949]
  129506080: 40S ribosomal protein S11 [K02949]
  RPS12 (129509291): 40S ribosomal protein S12 [K02951]
  RPS13 (129505141): 40S ribosomal protein S13 [K02953]
  RPS14 (129509360): 40S ribosomal protein S14 [K02955]
  129495139: 40S ribosomal protein S15a-like [K02957]
  129502902: 40S ribosomal protein S15a-like [K02957]
  129510540: 40S ribosomal protein S15a-like [K02957]
  129512876: 40S ribosomal protein S15a-like [K02957]
  129513140: 40S ribosomal protein S15a-like [K02957]
  129516785: 40S ribosomal protein S15a-like [K02957]
  129518313: 40S ribosomal protein S15a-like [K02957]
  RPS15A (129519508): 40S ribosomal protein S15a isoform X1 [K02957]
  129522147: 40S ribosomal protein S15a-like [K02957]
  RPS15 (129521659): 40S ribosomal protein S15 [K02958]
  RPS16 (129499846): 40S ribosomal protein S16 [K02960]
  RPS17 (129510245): 40S ribosomal protein S17 [K02962]
  129512295: LOW QUALITY PROTEIN: 40S ribosomal protein S17-like [K02962]
  129521233: 40S ribosomal protein S17-like [K02962]
  129501837: LOW QUALITY PROTEIN: 40S ribosomal protein S18-like [K02964]
  RPS18 (129512549): 40S ribosomal protein S18 [K02964]
  RPS19 (129500623): 40S ribosomal protein S19 [K02966]
  129510151: 40S ribosomal protein S19-like [K02966]
  129510460: 40S ribosomal protein S19 [K02966]
  129517547: 40S ribosomal protein S19-like [K02966]
  RPS20 (129505416): 40S ribosomal protein S20 [K02969]
  129506178: 40S ribosomal protein S20-like [K02969]
  129516375: 40S ribosomal protein S20-like [K02969]
  129516875: 40S ribosomal protein S20-like [K02969]
  129496876: 40S ribosomal protein S21-like [K02971]
  RPS21 (129497206): 40S ribosomal protein S21 [K02971]
  129497790: 40S ribosomal protein S21-like [K02971]
  129502895: 40S ribosomal protein S21-like [K02971]
  129506186: 40S ribosomal protein S21-like [K02971]
  129518463: 40S ribosomal protein S23-like [K02973]
  RPS23 (129521047): 40S ribosomal protein S23 [K02973]
  129495269: 40S ribosomal protein S24-like [K02974]
  129501485: 40S ribosomal protein S24-like [K02974]
  129502430: 40S ribosomal protein S24-like [K02974]
  129508364: 40S ribosomal protein S24-like [K02974]
  RPS24 (129509889): 40S ribosomal protein S24 isoform X1 [K02974]
  129511880: 40S ribosomal protein S24-like [K02974]
  129512931: 40S ribosomal protein S24-like [K02974]
  RPS25 (129497491): 40S ribosomal protein S25 [K02975]
  129512198: 40S ribosomal protein S25-like [K02975]
  129503763: 40S ribosomal protein S26-like [K02976]
  129506663: 40S ribosomal protein S26-like [K02976]
  RPS26 (129511649): 40S ribosomal protein S26 [K02976]
  129508005: ubiquitin-40S ribosomal protein S27a [K02977]
  RPS27A (129511787): ubiquitin-40S ribosomal protein S27a [K02977]
  129518532: ubiquitin-40S ribosomal protein S27a-like [K02977]
  129520671: ubiquitin-40S ribosomal protein S27a-like [K02977]
  129503502: 40S ribosomal protein S27-like [K02978]
  129503876: 40S ribosomal protein S27-like [K02978]
  RPS27L (129506144): 40S ribosomal protein S27-like [K02978]
  129507798: 40S ribosomal protein S27-like [K02978]
  RPS27 (129508718): 40S ribosomal protein S27 [K02978]
  129509011: 40S ribosomal protein S27-like [K02978]
  129512596: 40S ribosomal protein S27-like [K02978]
  129515153: 40S ribosomal protein S27-like [K02978]
  129515923: 40S ribosomal protein S27-like [K02978]
  129517709: 40S ribosomal protein S27 [K02978]
  129518416: 40S ribosomal protein S27-like [K02978]
  129518420: 40S ribosomal protein S27-like [K02978]
  RPS28 (129522011): 40S ribosomal protein S28 [K02979]
  RPS29 (129496125): 40S ribosomal protein S29 [K02980]
  129506132: 40S ribosomal protein S29-like [K02980]
  129514799: 40S ribosomal protein S29-like [K02980]
  129521141: 40S ribosomal protein S29-like [K02980]
  129522300: 40S ribosomal protein S29-like [K02980]
  129495185: 40S ribosomal protein S2-like [K02981]
  129495683: LOW QUALITY PROTEIN: 40S ribosomal protein S2-like [K02981]
  129495991: 40S ribosomal protein S2-like [K02981]
  129508237: 40S ribosomal protein S2-like [K02981]
  RPS2 (129519718): 40S ribosomal protein S2 [K02981]
  FAU (129501875): FAU ubiquitin-like and ribosomal protein S30 [K02983]
  129502817: LOW QUALITY PROTEIN: FAU ubiquitin-like and ribosomal protein S30 [K02983]
  129504618: 40S ribosomal protein S3a-like [K02984]
  129506723: 40S ribosomal protein S3a [K02984]
  129508986: 40S ribosomal protein S3a-like [K02984]
  129511015: 40S ribosomal protein S3a-like [K02984]
  RPS3A (129517010): 40S ribosomal protein S3a [K02984]
  129519398: 40S ribosomal protein S3a-like [K02984]
  129501630: 40S ribosomal protein S3-like [K02985]
  RPS3 (129506730): 40S ribosomal protein S3 [K02985]
  129498211: 40S ribosomal protein S4, X isoform [K02987]
  129499529: 40S ribosomal protein S4, X isoform-like [K02987]
  129507577: 40S ribosomal protein S4, X isoform-like [K02987]
  129510381: 40S ribosomal protein S4, X isoform-like [K02987]
  RPS4X (129518779): 40S ribosomal protein S4, X isoform [K02987]
  RPS5 (129499814): 40S ribosomal protein S5 [K02989]
  RPS6 (129494834): 40S ribosomal protein S6 [K02991]
  129496170: 40S ribosomal protein S6-like [K02991]
  129498666: 40S ribosomal protein S6-like [K02991]
  RPS7 (129511159): 40S ribosomal protein S7 [K02993]
  RPS8 (129520885): 40S ribosomal protein S8 [K02995]
  RPS9 (129500931): 40S ribosomal protein S9 [K02997]
  129505317: 40S ribosomal protein SA-like [K02998]
  RPSA (129507258): 40S ribosomal protein SA [K02998]
  TNF (129512779): tumor necrosis factor [K03156]
  TNFRSF1A (129503428): tumor necrosis factor receptor superfamily member 1A isoform X1 [K03158]
  TRAF3 (129496135): TNF receptor-associated factor 3 [K03174]
  TRAF6 (129494142): TNF receptor-associated factor 6 isoform X1 [K03175; EC 2.3.2.27]
  VWF (129503403): von Willebrand factor [K03900]
  FGA (129516743): fibrinogen alpha chain [K03903]
  FGB (129516763): fibrinogen beta chain [K03904]
  FGG (129516758): fibrinogen gamma chain [K03905]
  F13B (129505952): coagulation factor XIII B polypeptide [K03906]
  F13A1 (129507898): coagulation factor XIII A1 polypeptide [K03917; EC 2.3.2.13]
  C1QA (129513769): complement C1q subcomponent subunit A [K03986]
  C1QB (129513819): complement C1q subcomponent subunit B [K03987]
  C1QC (129513759): complement C1q subcomponent subunit C [K03988]
  129512998: complement component 4 [K03989]
  C3 (129521931): complement C3 [K03990]
  MBL2 (129509680): mannose-binding protein C isoform X1 [K03991]
  MASP1 (129498823): mannan-binding lectin serine protease 1 [K03992; EC 3.4.21.-]
  MASP2 (129513480): mannan-binding lectin serine protease 2 [K03993; EC 3.4.21.104]
  C5 (129494866): complement component 5 [K03994]
  C6 (129509854): complement component 6 [K03995]
  C7 (129509601): complement component 7 [K03996]
  C8A (129497827): complement component 8 subunit alpha [K03997]
  C8B (129496546): complement component 8 subunit beta [K03998]
  C8G (129517360): complement component 8 subunit gamma [K03999]
  C9 (129509878): complement component 9 [K04000]
  C3AR1 (129503340): C3a anaphylatoxin chemotactic receptor [K04009]
  C5AR1 (129500426): C5a anaphylatoxin chemotactic receptor 1 isoform X1 [K04010]
  AGTR1 (129507359): type-1 angiotensin II receptor [K04166]
  MAS1 (129499780): proto-oncogene Mas [K04303]
  EGFR (129494118): epidermal growth factor receptor isoform X1 [K04361; EC 2.7.10.1]
  129502349: mitogen-activated protein kinase 1/3 [K04371; EC 2.7.11.24]
  MAPK1 (129507918): mitogen-activated protein kinase 1 [K04371; EC 2.7.11.24]
  MAPK3 (129519082): mitogen-activated protein kinase 3 [K04371; EC 2.7.11.24]
  FOS (129496401): protein c-Fos [K04379]
  TAB2 (129499952): TGF-beta-activated kinase 1 and MAP3K7-binding protein 2 [K04404]
  MAP3K7 (129512811): mitogen-activated protein kinase kinase kinase 7 isoform X1 [K04427; EC 2.7.11.25]
  MAPK9 (129494670): mitogen-activated protein kinase 9 isoform X1 [K04440; EC 2.7.11.24]
  MAPK10 (129501796): mitogen-activated protein kinase 10 isoform X1 [K04440; EC 2.7.11.24]
  MAPK8 (129522825): mitogen-activated protein kinase 8 isoform X1 [K04440; EC 2.7.11.24]
  MAPK11 (129511619): mitogen-activated protein kinase 11 isoform X1 [K04441; EC 2.7.11.24]
  MAPK12 (129511620): mitogen-activated protein kinase 12 isoform X1 [K04441; EC 2.7.11.24]
  MAPK13 (129512956): mitogen-activated protein kinase 13 isoform X1 [K04441; EC 2.7.11.24]
  MAPK14 (129512957): mitogen-activated protein kinase 14 isoform X1 [K04441; EC 2.7.11.24]
  JUN (129497811): transcription factor Jun [K04448]
  CHUK (129493669): inhibitor of nuclear factor kappa-B kinase subunit alpha isoform X1 [K04467; EC 2.7.11.10]
  IL1B (129510730): interleukin-1 beta [K04519]
  STAT3 (129506479): signal transducer and activator of transcription 3 isoform X1 [K04692]
  IRF9 (129499451): interferon regulatory factor 9 [K04693]
  MYD88 (129506934): myeloid differentiation primary response protein MyD88 [K04729]
  IRAK1 (129518585): interleukin-1 receptor-associated kinase 1 isoform X1 [K04730; EC 2.7.11.1]
  IRAK4 (129505651): interleukin-1 receptor-associated kinase 4 isoform X1 [K04733; EC 2.7.11.1]
  NFKBIA (129499457): NF-kappa-B inhibitor alpha [K04734]
  RELA (129503049): transcription factor p65 isoform X1 [K04735]
  IL6R (129508856): interleukin-6 receptor subunit alpha isoform X1 [K05055]
  IL6ST (129513576): interleukin-6 receptor subunit beta isoform X1 [K05060]
  IFNAR1 (129502186): interferon alpha/beta receptor 1 isoform X1 [K05130]
  IFNAR2 (129502075): interferon alpha/beta receptor 2 isoform X1 [K05131]
  TLR3 (129503555): toll-like receptor 3 [K05401]
  TLR7 (129518283): toll-like receptor 7 [K05404]
  IL6 (129502880): interleukin-6 [K05405]
  IL12A (129498700): interleukin-12 subunit alpha isoform X1 [K05406]
  TBK1 (129511757): serine/threonine-protein kinase TBK1 isoform X1 [K05410; EC 2.7.11.10]
  IRF3 (129499930): interferon regulatory factor 3 isoform X1 [K05411]
  129494481: interferon alpha [K05414]
  129494482: interferon alpha [K05414]
  129494483: interferon alpha [K05414]
  129494485: interferon alpha [K05414]
  129494486: interferon alpha [K05414]
  129494487: interferon alpha [K05414]
  129494488: interferon alpha [K05414]
  129494489: interferon alpha [K05414]
  129494490: interferon alpha [K05414]
  129494491: interferon alpha [K05414]
  129494492: interferon alpha [K05414]
  129494493: interferon alpha [K05414]
  129494495: interferon alpha [K05414]
  129494496: interferon alpha [K05414]
  129494497: interferon alpha [K05414]
  129494498: interferon alpha [K05414]
  129494499: interferon alpha [K05414]
  129494500: interferon alpha [K05414]
  129494696: interferon alpha [K05414]
  129494819: interferon alpha [K05414]
  129495209: interferon alpha [K05414]
  129495280: interferon alpha [K05414]
  129495282: interferon alpha [K05414]
  IFNB1 (129494739): interferon beta [K05415]
  CSF3 (129514444): granulocyte colony-stimulating factor [K05423]
  IL12B (129509743): interleukin-12 subunit beta [K05425]
  CSF2 (129495169): granulocyte-macrophage colony-stimulating factor [K05427]
  IL2 (129504325): LOW QUALITY PROTEIN: interleukin-2 [K05429]
  SYK (129499651): tyrosine-protein kinase SYK isoform X1 [K05855; EC 2.7.10.2]
  PLCG2 (129497753): 1-phosphatidylinositol 4,5-bisphosphate phosphodiesterase gamma-2 [K05859; EC 3.1.4.11]
  ADAM17 (129510838): disintegrin and metalloproteinase domain-containing protein 17 isoform X1 [K06059; EC 3.4.24.86]
  SELP (129508998): P-selectin [K06496]
  NRP1 (129499048): neuropilin-1 isoform X1 [K06724]
  IKBKB (129515857): inhibitor of nuclear factor kappa-B kinase subunit beta isoform X1 [K07209; EC 2.7.11.10]
  IKBKG (129517602): NF-kappa-B essential modulator isoform X1 [K07210]
  IKBKE (129515179): inhibitor of nuclear factor kappa-B kinase subunit epsilon isoform X1 [K07211; EC 2.7.11.10]
  HBEGF (129514009): proheparin-binding EGF-like growth factor isoform X1 [K08523]
  TMPRSS2 (129502198): transmembrane protease serine 2 isoform X1 [K09633; EC 3.4.21.122]
  ACE2 (129518830): angiotensin-converting enzyme 2 [K09708; EC 3.4.17.23]
  CXCL8 (129520383): interleukin-8 [K10030]
  TLR2 (129516767): toll-like receptor 2 [K10159]
  TLR4 (129494517): toll-like receptor 4 isoform X1 [K10160]
  TLR8 (129518301): toll-like receptor 8 [K10170]
  JAK1 (129497055): tyrosine-protein kinase JAK1 [K11217; EC 2.7.10.2]
  TYK2 (129521932): non-receptor tyrosine-protein kinase TYK2 [K11219; EC 2.7.10.2]
  STAT1 (129522804): signal transducer and activator of transcription 1-alpha/beta [K11220]
  STAT2 (129511791): signal transducer and activator of transcription 2 isoform X1 [K11221]
  ISG15 (129497315): ubiquitin-like protein ISG15 [K12159]
  RIGI (129494755): antiviral innate immune response receptor RIG-I [K12646; EC 5.6.2.6]
  IFIH1 (129498533): interferon-induced helicase C domain-containing protein 1 [K12647; EC 5.6.2.6]
  AP5S1 (129522891): AP-5 complex subunit sigma-1 isoform X1 [K12648]
  STING1 (129513336): stimulator of interferon genes protein [K12654]
  CXCL10 (129501825): C-X-C motif chemokine 10 [K12671]
  NLRP3 (129521666): NACHT, LRR and PYD domains-containing protein 3 [K12800]
  ADAR (129509119): double-stranded RNA-specific adenosine deaminase [K12968; EC 3.5.4.37]
  OAS3 (129508323): 2'-5'-oligoadenylate synthase 3 [K14216; EC 2.7.7.84]
  OAS1 (129508337): 2'-5'-oligoadenylate synthase 1 [K14216; EC 2.7.7.84]
  129511180: C-C motif chemokine 2 [K14624]
  MX2 (129501986): interferon-induced GTP-binding protein Mx [K14754]
  MX1 (129502227): interferon-induced GTP-binding protein Mx [K14754]
  EIF2AK2 (129510944): interferon-induced, double-stranded RNA-activated protein kinase [K16195; EC 2.7.11.1]
  CGAS (129512979): cyclic GMP-AMP synthase [K17834; EC 2.7.7.86]
  PRKCB (129519978): protein kinase C beta type isoform X1 [K19662; EC 2.7.11.13]
  PRKCG (129500385): protein kinase C gamma type [K19663; EC 2.7.11.13]
  CYBB (129517451): cytochrome b-245 heavy chain [K21421; EC 1.-.-.-]
